Galactose metabolism in Pacificibacter marinus

Class: Carbohydrate metabolism. Proteins placed by automatic annotation (unreviewed entries).

Member: UDP-glucose 4-epimerase (EC 5.1.3.2). Genes: galE_3 (PAM7971_02658, A0A1Y5T0F8)
  UDP-alpha-D-glucose = UDP-alpha-D-galactose [RHEA:22168]
